Mycobactin biosynthesis in Microbacterium terrae

Class: Siderophore biosynthesis. Proteins placed by automatic annotation (unreviewed entries).

Other members. Genes: RS81_00476 (A0A0M2HIN0), iucB (RS81_00479, A0A0M2HJV9)
